(R)-mevalonate biosynthesis in Colletotrichum orchidophilum

Class: Metabolic intermediate biosynthesis. Proteins placed by automatic annotation (unreviewed entries).

Sub-pathway: (R)-mevalonate from acetyl-CoA
Step 3 of 3: hydroxymethylglutaryl-CoA reductase (NADPH) (EC 1.1.1.34). Genes: CORC01_03101 (A0A1G4BJK1), CORC01_00044 (A0A1G4BT55)
  (R)-mevalonate + 2 NADP(+) + CoA = (3S)-3-hydroxy-3-methylglutaryl-CoA + 2 NADPH + 2 H(+) [RHEA:15989]
